# RNA biosynthesis > transcriptional regulation > transcriptional repression > transcriptional repressor (TIE/SPL)

Organism: Pisum sativum
Source: MapMan bin assignment (PLAZA 5.0)

Genes assigned to this bin (7):
- Psat1g200480
- Psat1g200600
- Psat5g240600
- Psat1g200520
- Psat7g014640
- Psat1g044920
- Psat5g247560

Identifier: 15.5.51.4
Parent bin: RNA biosynthesis > transcriptional regulation > transcriptional repression
